Shigella flexneri STEFF_16

Carbohydrate-active enzymes of this genome, by CAZy family (locus or protein name [GenBank protein]).
Taxonomy ID: 623
Lineage: cellular organisms; Bacteria; Pseudomonadati; Pseudomonadota; Gammaproteobacteria; Enterobacterales; Enterobacteriaceae; Shigella
Glycoside Hydrolases (GH) in 47 proteins; GlycosylTransferases (GT) in 41 proteins; Carbohydrate Esterases (CE) in 5 proteins; Carbohydrate-Binding Modules (CBM) in 8 proteins

GH1
  HUZ44_11000 [ULI40237.1]
  HUZ44_04080 (BglA) [ULI38972.1]
  HUZ44_22540 (BglB) [ULI42346.1]
  HUZ44_05190 (AscB) [ULI39175.1]
GH2
  HUZ44_17470 (LacZ) [ULI41426.1]
  HUZ44_10720 (UidA) [ULI40185.1]
  HUZ44_03125 (EbgA) [ULI38794.1]
GH3
  HUZ44_07870 (BglX) [ULI39666.1]
  HUZ44_13290 (NagZ) [ULI40651.1]
GH4
  HUZ44_10115 (CelF) [ULI40074.1]
  HUZ44_00105 (fragment) [ULI38228.1]
  HUZ44_20505 (MelA) [ULI41986.1]
GH8
  HUZ44_00925 (BcsZ) [ULI38379.1]
GH13
  HUZ44_00705 (MalS) [ULI38339.1]
  HUZ44_19870 (TreC) [ULI41866.1]
  HUZ44_08925 (AmyA) [ULI39853.1]
  HUZ44_12325 (YcjM) [ULI40474.1]
GH23
  HUZ44_12950 (EmtA) [ULI40588.1]
  HUZ44_19185 (SltY) [ULI41739.1]
  HUZ44_05880 (MltF) [ULI39295.1]
  HUZ44_03740 (MltC) [ULI42385.1]
GH23+CBM50+CBM50
  HUZ44_18090 (MltD) [ULI41537.1]
GH24
  HUZ44_14670 [ULI40911.1]
  HUZ44_11985 (RrrD) [ULI40411.1]
  HUZ44_16375 (RrrD) [ULI41219.1]
GH25
  HUZ44_08020 [ULI39694.1]
GH31
  HUZ44_00250 (YicI) [ULI38253.1]
GH32
  HUZ44_06845 [ULI39472.1]
GH37
  HUZ44_12930 (TreA) [ULI40584.1]
  HUZ44_00985 (TreF) [ULI38391.1]
GH38
  HUZ44_15365 (MngB) [ULI41032.1]
GH63
  HUZ44_03105 (YgjK) [ULI38790.1]
GH65
  HUZ44_12290 (YcjT) [ULI40467.1]
GH73
  HUZ44_13415 (FlgJ) [ULI40676.1]
GH77
  HUZ44_01515 (MalQ) [ULI38491.1]
GH102
  HUZ44_04660 (MltA) [ULI39074.1]
GH103
  HUZ44_05265 (MltB) [ULI39189.1]
GH186
  HUZ44_13575 (MdoG) [ULI42474.1]
  HUZ44_11605 (OpgD) [ULI40341.1]
GHnc
  HUZ44_22895 [ULI42574.1]
  HUZ44_04355 [ULI39021.1]
  HUZ44_00710 [ULI38340.1]
  HUZ44_13340 (YceG) [ULI40661.1]
GT2
  HUZ44_13700 (PgaC) [ULI40727.1]
  HUZ44_08350 [ULI39754.1]
  HUZ44_07310 (ArnC) [ULI39563.1]
  HUZ44_13570 (MdoH) [ULI40706.1]
  HUZ44_17390 [ULI41412.1]
  HUZ44_00445 (WaaH) [ULI38292.1]
  HUZ44_08250 (WcaE) [ULI39736.1]
  HUZ44_08230 (WcaA) [ULI39732.1]
  HUZ44_08330 [ULI39751.1]
  HUZ44_00915 (BcsA) [ULI38377.1]
GT4
  HUZ44_08345 [ULI39753.1]
  HUZ44_08275 (WcaI) [ULI39740.1]
  HUZ44_00380 [ULI38279.1]
  HUZ44_00405 [ULI38284.1]
  HUZ44_08305 (WcaL) [ULI39746.1]
GT5
  HUZ44_01440 (GlgA) [ULI38476.1]
GT8
  HUZ44_00400 [ULI38283.1]
  HUZ44_00390 (WaaO) [ULI38281.1]
GT9
  HUZ44_00415 (RfaC) [ULI38286.1]
  HUZ44_00375 (RfaQ) [ULI38278.1]
  HUZ44_00420 (RfaF) [ULI38287.1]
GT19
  HUZ44_18245 (LpxB) [ULI41561.1]
GT20
  HUZ44_09320 (OtsA) [ULI39921.1]
GT26
  HUZ44_22160 (RffM) [ULI42278.1]
GT28
  HUZ44_18690 (MurG) [ULI41647.1]
GT30
  HUZ44_00370 (WaaA) [ULI38277.1]
GT35
  HUZ44_01510 (MalP) [ULI38490.1]
  HUZ44_01445 (GlgP) [ULI38477.1]
GT51
  HUZ44_02445 (MtgA) [ULI38667.1]
  HUZ44_01615 (MrcA) [ULI38511.1]
  HUZ44_06075 (PbpC) [ULI39334.1]
  HUZ44_18405 (MrcB) [ULI41591.1]
GT56
  HUZ44_22170 (RffT) [ULI42280.1]
GT83
  HUZ44_07295 (ArnT) [ULI39560.1]
GT119
  HUZ44_15830 (MrdB) [ULI41113.1]
  HUZ44_18695 (FtsW) [ULI41648.1]
GT120
  HUZ44_22165 (WzyE) [ULI42279.1]
GT121
  HUZ44_00410 (RfaL) [ULI38285.1]
GT129
  HUZ44_08335 (WzY) [ULI39752.1]
GTnc
  HUZ44_16190 (NrfB) [ULI41183.1]
  HUZ44_08240 (WcaC) [ULI39734.1]
CE4+GH153
  HUZ44_13695 (PgaB) [ULI40726.1]
CE8
  HUZ44_15155 [ULI40999.1]
CE9
  HUZ44_02815 (NagA) [ULI38736.1]
  HUZ44_15635 (NagA) [ULI41082.1]
CE11
  HUZ44_18660 (LpxC) [ULI41641.1]
CBM34+GH13
  HUZ44_17205 (MalZ) [ULI41378.1]
CBM48+GH13
  HUZ44_01425 (GlgB) [ULI38473.1]
  HUZ44_01430 (GlgX) [ULI38474.1]
CBM50
  HUZ44_05025 (NlpD) [ULI39143.1]
  HUZ44_09520 (MepM) [ULI39959.1]
  HUZ44_04265 [ULI39008.1]
  HUZ44_05440 (KbP) [ULI39219.1]